Organism: Aneurinibacillus aneurinilyticus ATCC 12856. Proteins placed by automatic annotation (unreviewed entries).

Sub-pathway: phosphatidylglycerol from CDP-diacylglycerol
Step 1 of 2: CDP-diacylglycerol--glycerol-3-phosphate 1-phosphatidyltransferase (EC 2.7.8.5). Genes: HMPREF0083_03576 (U1WIA9)
  a CDP-1,2-diacyl-sn-glycerol + sn-glycerol 3-phosphate = a 1,2-diacyl-sn-glycero-3-phospho-(1'-sn-glycero-3'-phosphate) + CMP + H(+) [RHEA:12593]

Pathway: phosphatidylglycerol biosynthesis (phospholipid metabolism) in Aneurinibacillus aneurinilyticus ATCC 12856.
